Phosphatidylcholine biosynthesis in Planoprotostelium fungivorum

Class: Phospholipid metabolism. Proteins placed by automatic annotation (unreviewed entries).

Member: phosphatidylethanolamine N-methyltransferase (EC 2.1.1.17); phosphatidyl-N-methylethanolamine N-methyltransferase (EC 2.1.1.71). Genes: PROFUN_14517 (A0A2P6MZR1), PROFUN_11085 (A0A2P6NAK1)
  a 1,2-diacyl-sn-glycero-3-phosphoethanolamine + S-adenosyl-L-methionine = a 1,2-diacyl-sn-glycero-3-phospho-N-methylethanolamine + S-adenosyl-L-homocysteine + H(+) [RHEA:11164]
  a 1,2-diacyl-sn-glycero-3-phospho-N,N-dimethylethanolamine + S-adenosyl-L-methionine = a 1,2-diacyl-sn-glycero-3-phosphocholine + S-adenosyl-L-homocysteine + H(+) [RHEA:32739]
  a 1,2-diacyl-sn-glycero-3-phospho-N-methylethanolamine + S-adenosyl-L-methionine = a 1,2-diacyl-sn-glycero-3-phospho-N,N-dimethylethanolamine + S-adenosyl-L-homocysteine + H(+) [RHEA:32735]
Other members. Genes: PROFUN_11947 (A0A2P6N8Y1), PROFUN_02850 (A0A2P6NRX2)
